Pathway: Aminobenzoate degradation - Delftia lacustris
KEGG pathway dla00627
Organism: Delftia lacustris (Prokaryotes > Bacteria > Betaproteobacteria > Delftia)
Derived from the reference map by orthology, which does not show that the pathway is active here.
Class: Metabolism > Xenobiotics biodegradation and metabolism

Reactions:
- Anthranilate => Anthraniloyl-CoA. ATP + Anthranilate + CoA <=> AMP + Diphosphate + Anthraniloyl-CoA (R00982, EC 6.2.1.32). Catalysed by 2-aminobenzoate-CoA ligase: I6G47_02025.
- Anthraniloyl-CoA => 2-Amino-5-oxocyclohex-1-enecarbonyl-CoA. Anthraniloyl-CoA + Oxygen + 2 NADH + 2 H+ <=> 2-Amino-5-oxocyclohex-1-enecarbonyl-CoA + H2O + 2 NAD+ (R03998, EC 1.14.13.40). Catalysed by anthraniloyl-CoA monooxygenase: I6G47_02005.
- Anthraniloyl-CoA => 2-Amino-5-oxocyclohex-1-enecarbonyl-CoA. Anthraniloyl-CoA + Oxygen + 2 NADPH + 2 H+ <=> 2-Amino-5-oxocyclohex-1-enecarbonyl-CoA + H2O + 2 NADP+ (R03999, EC 1.14.13.40). Catalysed by anthraniloyl-CoA monooxygenase: I6G47_02005.
- Benzoate => Benzoyl-CoA. ATP + Benzoate + CoA <=> AMP + Diphosphate + Benzoyl-CoA (R01422, EC 6.2.1.25). Catalysed by benzoate-CoA ligase: I6G47_22060.
- Vanillate => 3,4-Dihydroxybenzoate. Vanillate + Oxygen + NADH + H+ <=> 3,4-Dihydroxybenzoate + NAD+ + H2O + Formaldehyde (R05274, EC 1.14.13.82). Catalysed by vanillate monooxygenase: I6G47_17780; vanillate monooxygenase ferredoxin subunit: I6G47_17760, I6G47_32005.
- 3,4-Dihydroxybenzoate => 4-Carboxy-2-hydroxymuconate semialdehyde. 3,4-Dihydroxybenzoate + Oxygen <=> 4-Carboxy-2-hydroxymuconate semialdehyde (R01632, EC 1.13.11.8). Catalysed by protocatechuate 4,5-dioxygenase, alpha chain: ligA (I6G47_02130), ligA (I6G47_05175), I6G47_20060; protocatechuate 4,5-dioxygenase, beta chain: I6G47_02135, I6G47_05180, I6G47_20065.
- 4-Hydroxybenzaldehyde => 4-Hydroxybenzoate. 4-Hydroxybenzaldehyde + NAD+ + H2O <=> 4-Hydroxybenzoate + NADH + H+ (R01293, EC 1.2.1.28). Catalysed by benzaldehyde dehydrogenase (NAD): I6G47_30565.
- 4-Hydroxyphenylglyoxylate => 4-Hydroxybenzaldehyde. 4-Hydroxyphenylglyoxylate <=> 4-Hydroxybenzaldehyde + CO2 (R02672, EC 4.1.1.7). Catalysed by benzoylformate decarboxylase: I6G47_16925.
- alpha-Oxo-benzeneacetic acid => Benzaldehyde. alpha-Oxo-benzeneacetic acid <=> Benzaldehyde + CO2 (R01764, EC 4.1.1.7). Catalysed by benzoylformate decarboxylase: I6G47_16925.
- Benzaldehyde => Benzoate. Benzaldehyde + NAD+ + H2O <=> Benzoate + NADH + H+ (R01419, EC 1.2.1.28). Catalysed by benzaldehyde dehydrogenase (NAD): I6G47_30565.
- Crotonoyl-CoA => (S)-3-Hydroxybutanoyl-CoA. (S)-3-Hydroxybutanoyl-CoA <=> Crotonoyl-CoA + H2O (R03026, EC 4.2.1.17). Catalysed by enoyl-CoA hydratase: I6G47_16995.
- Thiobenzamide => Thiobenzamide S-oxide. Thiobenzamide + Oxygen + NADPH + H+ <=> Thiobenzamide S-oxide + NADP+ + H2O (R07836, EC 1.14.13.-). Catalysed by monooxygenase: I6G47_09265, I6G47_09295.
- Thiobenzamide S-oxide => Thiobenzamide S,S-dioxide. Thiobenzamide S-oxide + NADPH + H+ + Oxygen <=> Thiobenzamide S,S-dioxide + NADP+ + H2O (R07837, EC 1.14.13.-). Catalysed by monooxygenase: I6G47_09265, I6G47_09295.
- Benzamide => Benzoate. Benzamide + H2O <=> Benzoate + Ammonia (R05590, EC 3.5.1.4). Catalysed by amidase: I6G47_05915, I6G47_10040, I6G47_29370.
- 3-O-Methylgallate => 2-Pyrone-4,6-dicarboxylate. 3-O-Methylgallate + Oxygen <=> 2-Pyrone-4,6-dicarboxylate + Methanol (R04280, EC 1.13.11.8). Catalysed by protocatechuate 4,5-dioxygenase, alpha chain: ligA, I6G47_20060; protocatechuate 4,5-dioxygenase, beta chain: I6G47_02135, I6G47_05180, I6G47_20065.
- 2-Pyrone-4,6-dicarboxylate => (1E)-4-Oxobut-1-ene-1,2,4-tricarboxylate. 2-Pyrone-4,6-dicarboxylate + H2O <=> (1E)-4-Oxobut-1-ene-1,2,4-tricarboxylate (R04277, EC 3.1.1.57). Catalysed by 2-pyrone-4,6-dicarboxylate lactonase: I6G47_02125, I6G47_02305, I6G47_32015, I6G47_32140, I6G47_33670.
- Gallate => (1E)-4-Oxobut-1-ene-1,2,4-tricarboxylate. Gallate + Oxygen <=> (1E)-4-Oxobut-1-ene-1,2,4-tricarboxylate (R09565, EC 1.13.11.8). Catalysed by protocatechuate 4,5-dioxygenase, alpha chain: ligA, I6G47_20060; protocatechuate 4,5-dioxygenase, beta chain: I6G47_02135, I6G47_05180, I6G47_20065.
- 3-O-Methylgallate => 4-Carboxy-2-hydroxy-6-methoxy-6-oxohexa-2,4-dienoate. 3-O-Methylgallate + Oxygen <=> 4-Carboxy-2-hydroxy-6-methoxy-6-oxohexa-2,4-dienoate (R09272, EC 1.13.11.8). Catalysed by protocatechuate 4,5-dioxygenase, alpha chain: ligA, I6G47_20060; protocatechuate 4,5-dioxygenase, beta chain: I6G47_02135, I6G47_05180, I6G47_20065.
- Links 4-Nitrobenzoate and 4-Hydroxylaminobenzoate. 4-Nitrobenzoate + 2 NADPH + 2 H+ <=> 4-Hydroxylaminobenzoate + 2 NADP+ + H2O (R13557, EC 1.7.1.-). Catalysed by 4-nitrobenzoate reductase: I6G47_13225.
- 2-Hydroxy-2-hydropyrone-4,6-dicarboxylate + NAD+ <=> 2-Pyrone-4,6-dicarboxylate + NADH + H+ (R04278, EC 1.1.1.312). Catalysed by 2-hydroxy-4-carboxymuconate semialdehyde hemiacetal dehydrogenase: I6G47_02140.
- 2-Hydroxy-2-hydropyrone-4,6-dicarboxylate + NADP+ <=> 2-Pyrone-4,6-dicarboxylate + NADPH + H+ (R04279, EC 1.1.1.312). Catalysed by 2-hydroxy-4-carboxymuconate semialdehyde hemiacetal dehydrogenase: I6G47_02140.

Other genes on the map:
- I6G47_10435: p-hydroxycinnamoyl CoA hydratase/lyase [K18383; EC 4.1.2.61]
